# RNA processing > pre-mRNA splicing > U1/U2/U4/U5-associated Sm accessory ribonucleoprotein complex > component Sm-B

Organism: Solanum lycopersicum
Source: MapMan bin assignment (PLAZA 5.0)

Genes assigned to this bin (2):
- Solyc01g094540.4
- Solyc05g049950.3

Identifier: 16.2.2.1
Parent bin: RNA processing > pre-mRNA splicing > U1/U2/U4/U5-associated Sm accessory ribonucleoprotein complex
